# O-Antigen nucleotide sugar biosynthesis - Azospirillum lipoferum
KEGG pathway ali00541
Organism: Azospirillum lipoferum (Prokaryotes > Bacteria > Alphaproteobacteria > Azospirillum)
Genes are placed on KEGG's reference pathway by orthology. The organism may not use every step.
Class: Metabolism > Glycan biosynthesis and metabolism

dTDP-L-Rha biosynthesis, Glc-1P => dTDP-L-Rha (module M00793, complete in this genome):
1) D-Glucose 1-phosphate => dTDP-glucose. dTTP + D-Glucose 1-phosphate <=> Diphosphate + dTDP-glucose (R02328, EC 2.7.7.24). Catalysed by glucose-1-phosphate thymidylyltransferase: rfbA (AZOLI_p60195).
2) dTDP-glucose => dTDP-4-oxo-6-deoxy-D-glucose. dTDP-glucose <=> dTDP-4-oxo-6-deoxy-D-glucose + H2O (R06513, EC 4.2.1.46). Catalysed by dTDP-glucose 4,6-dehydratase: rfbB (AZOLI_p60197).
3) dTDP-4-oxo-6-deoxy-D-glucose <=> dTDP-4-dehydro-beta-L-rhamnose (R06514, EC 5.1.3.13). Catalysed by dTDP-4-dehydrorhamnose 3,5-epimerase: AZOLI_p60081, rfbC (AZOLI_p60198).
4) dTDP-4-dehydro-beta-L-rhamnose => dTDP-L-rhamnose. dTDP-L-rhamnose + NADP+ <=> dTDP-4-dehydro-beta-L-rhamnose + NADPH + H+ (R02777, EC 1.1.1.133). Catalysed by dTDP-4-dehydrorhamnose reductase: rfbD (AZOLI_p60196).

GDP-L-Fuc biosynthesis, GDP-Man => GDP-L-Fuc (module M01016, complete in this genome):
1) GDP-mannose => GDP-4-dehydro-6-deoxy-D-mannose. GDP-mannose <=> GDP-4-dehydro-6-deoxy-D-mannose + H2O (R00888, EC 4.2.1.47). Catalysed by GDPmannose 4,6-dehydratase: gmd1 (AZOLI_p60265).
2) GDP-4-dehydro-6-deoxy-D-mannose => GDP-L-fucose. GDP-L-fucose + NADP+ <=> GDP-4-dehydro-6-deoxy-D-mannose + NADPH + H+ (R05692, EC 1.1.1.271). Catalysed by GDP-L-fucose synthase: fcl3 (AZOLI_p40387), fcl1 (AZOLI_p60007), fcl2 (AZOLI_p60017).

ADP-LDmanHep biosynthesis, sedoheptulose-7P => ADP-LDmanHep (module M00064, partly present):
1) Sedoheptulose 7-phosphate <=> D-glycero-beta-D-manno-Heptose 7-phosphate (R05645, EC 5.3.1.28). Catalysed by D-sedoheptulose 7-phosphate isomerase: gmhA (AZOLI_p60053).
2) D-glycero-beta-D-manno-Heptose 7-phosphate => D-glycero-beta-D-manno-Heptose 1,7-bisphosphate. ATP + D-glycero-beta-D-manno-Heptose 7-phosphate <=> ADP + D-glycero-beta-D-manno-Heptose 1,7-bisphosphate (R05646, EC 2.7.1.167). Catalysed by D-beta-D-heptose 7-phosphate kinase / D-beta-D-heptose 1-phosphate adenosyltransferase: rfaE (AZOLI_2623).
3) D-glycero-beta-D-manno-Heptose 1,7-bisphosphate => D-glycero-beta-D-manno-Heptose 1-phosphate. Reaction R05647. No gene is listed for this step.
4) D-glycero-beta-D-manno-Heptose 1-phosphate => ADP-D-glycero-beta-D-manno-heptose. ATP + D-glycero-beta-D-manno-Heptose 1-phosphate <=> Diphosphate + ADP-D-glycero-beta-D-manno-heptose (R05644, EC 2.7.7.70). Catalysed by D-beta-D-heptose 7-phosphate kinase / D-beta-D-heptose 1-phosphate adenosyltransferase: rfaE.
5) ADP-D-glycero-beta-D-manno-heptose <=> ADP-L-glycero-beta-D-manno-heptose (R05176, EC 5.1.3.20). Catalysed by ADP-L-glycero-D-manno-heptose 6-epimerase: rfaD (AZOLI_2285).

CMP-KDO biosynthesis, ribulose-5P => CMP-KDO (module M00063, partly present):
1) D-Ribulose 5-phosphate <=> D-Arabinose 5-phosphate. D-Arabinose 5-phosphate <=> D-Ribulose 5-phosphate (R01530, EC 5.3.1.13). Catalysed by arabinose-5-phosphate isomerase: kpsF (AZOLI_2876).
2) D-Arabinose 5-phosphate => 3-Deoxy-D-manno-octulosonate 8-phosphate. 3-Deoxy-D-manno-octulosonate 8-phosphate + Orthophosphate <=> Phosphoenolpyruvate + D-Arabinose 5-phosphate + H2O (R03254, EC 2.5.1.55). Catalysed by 2-dehydro-3-deoxyphosphooctonate aldolase (KDO 8-P synthase): kdsA (AZOLI_1226).
3) 3-Deoxy-D-manno-octulosonate 8-phosphate => 3-Deoxy-D-manno-octulosonate. Reaction R03350. No gene is listed for this step.
4) 3-Deoxy-D-manno-octulosonate => CMP-3-deoxy-D-manno-octulosonate. CTP + 3-Deoxy-D-manno-octulosonate <=> Diphosphate + CMP-3-deoxy-D-manno-octulosonate (R03351, EC 2.7.7.38). Catalysed by 3-deoxy-manno-octulosonate cytidylyltransferase (CMP-KDO synthetase): kdsB (AZOLI_0295).

GDP-DDmanHep biosynthesis, sedoheptulose-7P => GDP-DDmanHep (module M01028, partly present):
1) Sedoheptulose 7-phosphate <=> D-glycero-alpha-D-manno-Heptose 7-phosphate (R09769, EC 5.3.1.28). Catalysed by D-sedoheptulose 7-phosphate isomerase: gmhA.
2) D-glycero-alpha-D-manno-Heptose 7-phosphate => D-glycero-alpha-D-manno-Heptose 1,7-bisphosphate. D-glycero-alpha-D-manno-Heptose 7-phosphate + ATP <=> D-glycero-alpha-D-manno-Heptose 1,7-bisphosphate + ADP (R09770, EC 2.7.1.168). Catalysed by D-glycero-alpha-D-manno-heptose-7-phosphate kinase: AZOLI_p60015.
3) D-glycero-alpha-D-manno-Heptose 1,7-bisphosphate => D-glycero-alpha-D-manno-Heptose 1-phosphate. Reaction R09771. No gene is listed for this step.
4) D-glycero-alpha-D-manno-Heptose 1-phosphate => GDP-D-glycero-alpha-D-manno-heptose. Reaction R09772. No gene is listed for this step.

UDP-QuiNAc biosynthesis, UDP-GlcNAc => UDP-QuiNAc (module M01009, partly present):
1) UDP-N-acetyl-alpha-D-glucosamine => UDP-2-acetamido-4-dehydro-2,6-dideoxyglucose. Reaction R10266. No gene is listed for this step.
2) UDP-2-acetamido-4-dehydro-2,6-dideoxyglucose => UDP-2-acetamido-2,6-dideoxy-alpha-D-glucose. UDP-2-acetamido-4-dehydro-2,6-dideoxyglucose + NADPH + H+ <=> UDP-2-acetamido-2,6-dideoxy-alpha-D-glucose + NADP+ (R12556, EC 1.1.1.426). Catalysed by UDP-N-acetyl-alpha-D-quinovosamine dehydrogenase: AZOLI_2269. Alternatively: UDP-2-acetamido-4-dehydro-2,6-dideoxyglucose + NADH + H+ <=> UDP-2-acetamido-2,6-dideoxy-alpha-D-glucose + NAD+ (R12760, EC 1.1.1.426). Catalysed by UDP-N-acetyl-alpha-D-quinovosamine dehydrogenase: AZOLI_2269.

CMP-Leg5Ac7Ac biosynthesis, UDP-BacNAc4NAc => CMP-Leg5Ac7Ac (module M01011, partly present):
1) UDP-N,N'-diacetylbacillosamine => 2,4-Diacetamido-2,4,6-trideoxy-D-mannopyranose. Reaction R10187. No gene is listed for this step.
2) 2,4-Diacetamido-2,4,6-trideoxy-D-mannopyranose => N,N'-Diacetyllegionaminate. 2,4-Diacetamido-2,4,6-trideoxy-D-mannopyranose + Phosphoenolpyruvate + H2O <=> N,N'-Diacetyllegionaminate + Orthophosphate (R10304, EC 2.5.1.101). Catalysed by N,N'-diacetyllegionaminate synthase: AZOLI_p60097.
3) N,N'-Diacetyllegionaminate => CMP-N,N'-diacetyllegionaminate. CTP + N,N'-Diacetyllegionaminate <=> CMP-N,N'-diacetyllegionaminate + Diphosphate (R10182, EC 2.7.7.82). Catalysed by CMP-N,N'-diacetyllegionaminic acid synthase: AZOLI_p60076.

Further reactions:
* UDP-N-acetyl-alpha-D-glucosamine => UDP-2-acetamido-2,6-dideoxy-beta-L-arabino-hexos-4-ulose. UDP-N-acetyl-alpha-D-glucosamine <=> UDP-2-acetamido-2,6-dideoxy-beta-L-arabino-hexos-4-ulose + H2O (R09697, EC 4.2.1.115). Catalysed by UDP-N-acetylglucosamine 4,6-dehydratase: AZOLI_p60173.
* UDP-glucose => UDP-glucuronate. UDP-glucose + H2O + 2 NAD+ <=> UDP-glucuronate + 2 NADH + 2 H+ (R00286, EC 1.1.1.22). Catalysed by UDPglucose 6-dehydrogenase: rkpK1 (AZOLI_p40164), rkpK2 (AZOLI_p60193).
* D-Glucose 1-phosphate <=> CDP-glucose. CTP + D-Glucose 1-phosphate <=> Diphosphate + CDP-glucose (R00956, EC 2.7.7.33). Catalysed by glucose-1-phosphate cytidylyltransferase: rtbF (AZOLI_p60139).
* CDP-3,6-dideoxy-D-glucose <=> CDP-3,6-dideoxy-D-mannose (R04266, EC 5.1.3.10). Catalysed by CDP-paratose 2-epimerase: rfbE (AZOLI_p50348).
* UDP-N-acetyl-alpha-D-glucosamine => UDP-N-acetyl-2-amino-2-deoxy-D-glucuronate. UDP-N-acetyl-alpha-D-glucosamine + 2 NAD+ + H2O <=> UDP-N-acetyl-2-amino-2-deoxy-D-glucuronate + 2 NADH + 2 H+ (R00421, EC 1.1.1.136). Catalysed by UDP-N-acetyl-D-glucosamine dehydrogenase: AZOLI_p60211.
* GDP-4-dehydro-6-deoxy-D-mannose => GDP-4-dehydro-3,6-dideoxy-alpha-D-mannose. GDP-4-dehydro-6-deoxy-D-mannose + L-Glutamate <=> GDP-4-dehydro-3,6-dideoxy-alpha-D-mannose + 2-Oxoglutarate + Ammonia (R11409, EC 4.2.1.168). Catalysed by GDP-4-dehydro-6-deoxy-alpha-D-mannose 3-dehydratase: AZOLI_p60037.
* UDP-N-acetyl-D-mannosamine => UDP-N-acetyl-D-mannosaminouronate. UDP-N-acetyl-D-mannosamine + 2 NAD+ + H2O <=> UDP-N-acetyl-D-mannosaminouronate + 2 NADH + 2 H+ (R03317, EC 1.1.1.336). Catalysed by UDP-N-acetyl-D-mannosaminuronic acid dehydrogenase: AZOLI_p40385.
* D-Mannose 1-phosphate <=> GDP-mannose. GTP + D-Mannose 1-phosphate <=> Diphosphate + GDP-mannose (R00885, EC 2.7.7.13). Catalysed by mannose-1-phosphate guanylyltransferase / mannose-6-phosphate isomerase: cpsB (AZOLI_p60182).
* D-Glucose 1-phosphate <=> UDP-glucose. UTP + D-Glucose 1-phosphate <=> Diphosphate + UDP-glucose (R00289, EC 2.7.7.9). Catalysed by UTP--glucose-1-phosphate uridylyltransferase: galU (AZOLI_p40163).
* N-Acetyl-alpha-D-glucosamine 1-phosphate => UDP-N-acetyl-alpha-D-glucosamine. UTP + N-Acetyl-alpha-D-glucosamine 1-phosphate <=> Diphosphate + UDP-N-acetyl-alpha-D-glucosamine (R00416, EC 2.7.7.23). Catalysed by bifunctional UDP-N-acetylglucosamine pyrophosphorylase / glucosamine-1-phosphate N-acetyltransferase: glmU (AZOLI_p10414).

Modules complete in this genome:
* dTDP-L-Rha biosynthesis, Glc-1P => dTDP-L-Rha (M00793)
* GDP-L-Fuc biosynthesis, GDP-Man => GDP-L-Fuc (M01016)
